Organism: Aneurinibacillus danicus. Proteins placed by automatic annotation (unreviewed entries).

Sub-pathway: 4-methyl-5-(2-phosphoethyl)-thiazole from 5-(2-hydroxyethyl)-4-methylthiazole
Step 1 of 1: hydroxyethylthiazole kinase (EC 2.7.1.50). Genes: thiM (ADA01nite_17780, A0A511V8T8)
  5-(2-hydroxyethyl)-4-methylthiazole + ATP = 4-methyl-5-(2-phosphooxyethyl)-thiazole + ADP + H(+) [RHEA:24212]

Sub-pathway: thiamine phosphate from 4-amino-2-methyl-5-diphosphomethylpyrimidine and 4-methyl-5-(2-phosphoethyl)-thiazole
Step 1 of 1: thiamine phosphate synthase (EC 2.5.1.3). Genes: thiE_1 (ADA01nite_17770, A0A511V5V1)
  2-(2-carboxy-4-methylthiazol-5-yl)ethyl phosphate + 4-amino-2-methyl-5-(diphosphooxymethyl)pyrimidine + 2 H(+) = thiamine phosphate + CO2 + diphosphate [RHEA:47848]
  4-methyl-5-(2-phosphooxyethyl)-thiazole + 4-amino-2-methyl-5-(diphosphooxymethyl)pyrimidine + H(+) = thiamine phosphate + diphosphate [RHEA:22328]
  2-[(2R,5Z)-2-carboxy-4-methylthiazol-5(2H)-ylidene]ethyl phosphate + 4-amino-2-methyl-5-(diphosphooxymethyl)pyrimidine + 2 H(+) = thiamine phosphate + CO2 + diphosphate [RHEA:47844]

Sub-pathway: thiamine diphosphate from thiamine phosphate
Step 1 of 1: thiamine-phosphate kinase (EC 2.7.4.16). Genes: thiL (ADA01nite_37000, A0A511VBE2)
  thiamine phosphate + ATP = thiamine diphosphate + ADP [RHEA:15913]

Not placed at a step:
Member: glycine oxidase (EC 1.4.3.19). Genes: ADA01nite_24250 (A0A511V7P3)
  glycine + O2 + H2O = glyoxylate + H2O2 + NH4(+) [RHEA:11532]
Member: tRNA uracil 4-sulfurtransferase (EC 2.8.1.4). Genes: thiI (ADA01nite_06010, A0A511V4W5)
  [ThiI sulfur-carrier protein]-S-sulfanyl-L-cysteine + a uridine in tRNA + 2 reduced [2Fe-2S]-[ferredoxin] + ATP + H(+) = [ThiI sulfur-carrier protein]-L-cysteine + a 4-thiouridine in tRNA + 2 oxidized [2Fe-2S]-[ferredoxin] + AMP + diphosphate [RHEA:24176]
  [ThiS sulfur-carrier protein]-C-terminal Gly-Gly-AMP + S-sulfanyl-L-cysteinyl-[cysteine desulfurase] + AH2 = [ThiS sulfur-carrier protein]-C-terminal-Gly-aminoethanethioate + L-cysteinyl-[cysteine desulfurase] + A + AMP + 2 H(+) [RHEA:43340]
Member: phosphomethylpyrimidine synthase (EC 4.1.99.17). Genes: thiC (ADA01nite_38450, A0A511VBT8)
  5-amino-1-(5-phospho-beta-D-ribosyl)imidazole + S-adenosyl-L-methionine = 4-amino-2-methyl-5-(phosphooxymethyl)pyrimidine + CO + 5'-deoxyadenosine + formate + L-methionine + 3 H(+) [RHEA:24840]
Member: thiazole synthase (EC 2.8.1.10). Genes: thiG (ADA01nite_24270, A0A511V7Q7)
  [ThiS sulfur-carrier protein]-C-terminal-Gly-aminoethanethioate + 2-iminoacetate + 1-deoxy-D-xylulose 5-phosphate = [ThiS sulfur-carrier protein]-C-terminal Gly-Gly + 2-[(2R,5Z)-2-carboxy-4-methylthiazol-5(2H)-ylidene]ethyl phosphate + 2 H2O + H(+) [RHEA:26297]
Member: aminopyrimidine aminohydrolase (EC 3.5.99.2). Genes: ADA01nite_21830 (A0A511VAX6)
  4-amino-5-aminomethyl-2-methylpyrimidine + H2O = 4-amino-5-hydroxymethyl-2-methylpyrimidine + NH4(+) [RHEA:31799]
  thiamine + H2O = 5-(2-hydroxyethyl)-4-methylthiazole + 4-amino-5-hydroxymethyl-2-methylpyrimidine + H(+) [RHEA:17509]

Pathway: thiamine diphosphate biosynthesis (cofactor biosynthesis) in Aneurinibacillus danicus.
